# Pentose and glucuronate interconversions - Erysipelothrix larvae
KEGG pathway erl00040
Organism: Erysipelothrix larvae (Prokaryotes > Bacteria > other Bacillota > Erysipelothrix)
Derived from the reference map by orthology, which does not show that the pathway is active here.
Class: Metabolism > Carbohydrate metabolism

[Reactions]
- UDP-glucose <=> UDP-glucuronate. UDP-glucose + H2O + 2 NAD+ <=> UDP-glucuronate + 2 NADH + 2 H+ (R00286, EC 1.1.1.22). Catalysed by UDPglucose 6-dehydrogenase: AOC36_08405.
- L-Xylulose <=> L-Xylulose 1-phosphate. ATP + L-Xylulose <=> ADP + L-Xylulose 1-phosphate (R01902, EC 2.7.1.5). Catalysed by rhamnulokinase: AOC36_11135.
- L-Xylulose 1-phosphate <=> Glycerone phosphate + Glycolaldehyde (R01785, EC 4.1.2.19). Catalysed by rhamnulose-1-phosphate aldolase: AOC36_11125.
- D-Ribulose 5-phosphate <=> D-Xylulose 5-phosphate (R01529, EC 5.1.3.1). Catalysed by ribulose-phosphate 3-epimerase: AOC36_05405.
- L-Arabinose <=> L-Ribulose (R01761, EC 5.3.1.4). Catalysed by L-arabinose isomerase: AOC36_11195.
- L-Ribulose 5-phosphate <=> L-Xylulose 5-phosphate (R03244, EC 5.1.3.22). Catalysed by L-ribulose-5-phosphate 3-epimerase: AOC36_01505.
- L-Ribulose 5-phosphate <=> D-Xylulose 5-phosphate (R05850, EC 5.1.3.4). Catalysed by L-ribulose-5-phosphate 4-epimerase: araD (AOC36_11200), araD (AOC36_01500).
